A KEGG organism pathway
Organism: Streptomyces stoeckheimensis (Prokaryotes > Bacteria > Actinomycetota > Streptomyces)
The steps and any description are KEGG's general ones. This genome's genes are matched to them by orthology.
Only part of this genome's gene assignments is listed here.

Reaction sequence 1 (genes listed for only part of it):
1) 5-Phospho-alpha-D-ribose 1-diphosphate + L-Glutamine => 5-Phosphoribosylamine. 5-Phosphoribosylamine + Diphosphate + L-Glutamate <=> L-Glutamine + 5-Phospho-alpha-D-ribose 1-diphosphate + H2O (R01072, EC 2.4.2.14). Catalysed by amidophosphoribosyltransferase: purF (ACE1OC_21545).
2) 5-Phosphoribosylamine => 5'-Phosphoribosylglycinamide. ATP + 5-Phosphoribosylamine + Glycine <=> ADP + Orthophosphate + 5'-Phosphoribosylglycinamide (R04144, EC 6.3.4.13). Catalysed by phosphoribosylamine---glycine ligase: purD (ACE1OC_21455).
3) 5'-Phosphoribosylglycinamide => 5'-Phosphoribosyl-N-formylglycinamide. 10-Formyltetrahydrofolate + 5'-Phosphoribosylglycinamide <=> Tetrahydrofolate + 5'-Phosphoribosyl-N-formylglycinamide (R04325, EC 2.1.2.2). Catalysed by phosphoribosylglycinamide formyltransferase 1: purN (ACE1OC_16245).
4) 5'-Phosphoribosyl-N-formylglycinamide => 2-(Formamido)-N1-(5'-phosphoribosyl)acetamidine. ATP + 5'-Phosphoribosyl-N-formylglycinamide + L-Glutamine + H2O <=> ADP + Orthophosphate + 2-(Formamido)-N1-(5'-phosphoribosyl)acetamidine + L-Glutamate (R04463, EC 6.3.5.3). Catalysed by phosphoribosylformylglycinamidine synthase subunit PurS: purS (ACE1OC_21505); phosphoribosylformylglycinamidine synthase subunit PurQ / glutaminase: purQ (ACE1OC_21510); phosphoribosylformylglycinamidine synthase subunit PurL: purL (ACE1OC_21515).
5) 2-(Formamido)-N1-(5'-phosphoribosyl)acetamidine => Aminoimidazole ribotide. ATP + 2-(Formamido)-N1-(5'-phosphoribosyl)acetamidine <=> ADP + Orthophosphate + Aminoimidazole ribotide (R04208, EC 6.3.3.1). Catalysed by phosphoribosylformylglycinamidine cyclo-ligase: purM (ACE1OC_21550).
6) Aminoimidazole ribotide => 5-Carboxyamino-1-(5-phospho-D-ribosyl)imidazole. Reaction R07404.
7) 5-Carboxyamino-1-(5-phospho-D-ribosyl)imidazole <=> 1-(5-Phospho-D-ribosyl)-5-amino-4-imidazolecarboxylate. Reaction R07405.
8) 1-(5-Phospho-D-ribosyl)-5-amino-4-imidazolecarboxylate <=> 1-(5'-Phosphoribosyl)-5-amino-4-(N-succinocarboxamide)-imidazole. Reaction R04591.
9) 1-(5'-Phosphoribosyl)-5-amino-4-(N-succinocarboxamide)-imidazole <=> 1-(5'-Phosphoribosyl)-5-amino-4-imidazolecarboxamide. 1-(5'-Phosphoribosyl)-5-amino-4-(N-succinocarboxamide)-imidazole <=> Fumarate + 1-(5'-Phosphoribosyl)-5-amino-4-imidazolecarboxamide (R04559, EC 4.3.2.2). Catalysed by adenylosuccinate lyase: purB (ACE1OC_34200), purB (ACE1OC_40230).
10) 1-(5'-Phosphoribosyl)-5-amino-4-imidazolecarboxamide => 1-(5'-Phosphoribosyl)-5-formamido-4-imidazolecarboxamide. 10-Formyltetrahydrofolate + 1-(5'-Phosphoribosyl)-5-amino-4-imidazolecarboxamide <=> Tetrahydrofolate + 1-(5'-Phosphoribosyl)-5-formamido-4-imidazolecarboxamide (R04560, EC 2.1.2.3). Catalysed by phosphoribosylaminoimidazolecarboxamide formyltransferase / IMP cyclohydrolase: purH (ACE1OC_16240).
11) 1-(5'-Phosphoribosyl)-5-formamido-4-imidazolecarboxamide <=> IMP. IMP + H2O <=> 1-(5'-Phosphoribosyl)-5-formamido-4-imidazolecarboxamide (R01127, EC 3.5.4.10). Catalysed by phosphoribosylaminoimidazolecarboxamide formyltransferase / IMP cyclohydrolase: purH.

Reaction sequence 2 (genes listed for only part of it):
1) Xanthine => Urate. Reaction R02103 or R02107.
2) Urate => 5-Hydroxyisourate. Urate + Oxygen + H2O <=> 5-Hydroxyisourate + Hydrogen peroxide (R02106, EC 1.7.3.3). Catalysed by urate oxidase: pucL (ACE1OC_08965), pucL (ACE1OC_19610).
3) 5-Hydroxyisourate => 5-Hydroxy-2-oxo-4-ureido-2,5-dihydro-1H-imidazole-5-carboxylate. 5-Hydroxyisourate + H2O <=> 5-Hydroxy-2-oxo-4-ureido-2,5-dihydro-1H-imidazole-5-carboxylate (R06601, EC 3.5.2.17). Catalysed by 5-hydroxyisourate hydrolase: uraH (ACE1OC_08970).
4) 5-Hydroxy-2-oxo-4-ureido-2,5-dihydro-1H-imidazole-5-carboxylate => (S)-Allantoin. Reaction R06604.
5) (S)-Allantoin <=> Allantoate. (S)-Allantoin + H2O <=> Allantoate (R02425, EC 3.5.2.5). Catalysed by allantoinase: allB (ACE1OC_08880); allantoinase: puuE (ACE1OC_00130).
6) Allantoate <=> Urea. Allantoate + H2O <=> (S)-Ureidoglycolate + Urea (R02422, EC 3.5.3.4). Catalysed by allantoicase: alc (ACE1OC_02195), alc (ACE1OC_08875).

Reaction sequence 3 (genes listed for only part of it):
1) IMP => N6-(1,2-Dicarboxyethyl)-AMP. Reaction R01135.
2) N6-(1,2-Dicarboxyethyl)-AMP => AMP. N6-(1,2-Dicarboxyethyl)-AMP <=> Fumarate + AMP (R01083, EC 4.3.2.2). Catalysed by adenylosuccinate lyase: purB.
3) AMP <=> ADP. Reaction R00127 or R00333.
4) ADP <=> ATP. ATP + NDP <=> ADP + Nucleoside triphosphate (R00331, EC 2.7.4.6). Catalysed by nucleoside-diphosphate kinase: ndk (ACE1OC_27110).

Reaction sequence 4 (genes listed for only part of it):
1) IMP => Xanthosine 5'-phosphate. IMP + NAD+ + H2O <=> Xanthosine 5'-phosphate + NADH + H+ (R01130, EC 1.1.1.205). Catalysed by IMP dehydrogenase: ACE1OC_03180, ACE1OC_16445, guaB (ACE1OC_16450).
2) Xanthosine 5'-phosphate => GMP. ATP + Xanthosine 5'-phosphate + Ammonia <=> AMP + Diphosphate + GMP (R01230, EC 6.3.5.2). Catalysed by GMP synthase (glutamine-hydrolysing): guaA (ACE1OC_16385). Alternatively: ATP + Xanthosine 5'-phosphate + L-Glutamine + H2O <=> AMP + Diphosphate + GMP + L-Glutamate (R01231, EC 6.3.5.2). Catalysed by GMP synthase (glutamine-hydrolysing): guaA.
3) GMP <=> GDP. Reaction R00332.
4) GDP <=> GTP. ATP + GDP <=> ADP + GTP (R00330, EC 2.7.4.6). Catalysed by nucleoside-diphosphate kinase: ndk.

Further reactions:
* IMP => Inosine. IMP + H2O <=> Inosine + Orthophosphate (R01126, EC 3.1.3.5). Catalysed by 5'/3'-nucleotidase: surE (ACE1OC_38735).
* AMP => Adenosine. AMP + H2O <=> Adenosine + Orthophosphate (R00183, EC 3.1.3.5). Catalysed by 5'/3'-nucleotidase: surE.
* GMP => Guanosine. GMP + H2O <=> Guanosine + Orthophosphate (R01227, EC 3.1.3.5). Catalysed by 5'/3'-nucleotidase: surE.
* Hypoxanthine => IMP. IMP + Diphosphate <=> Hypoxanthine + 5-Phospho-alpha-D-ribose 1-diphosphate (R01132, EC 2.4.2.8). Catalysed by hypoxanthine phosphoribosyltransferase: hpt (ACE1OC_18285).
* dADP <=> dATP. ATP + dADP <=> ADP + dATP (R01137, EC 2.7.4.6). Catalysed by nucleoside-diphosphate kinase: ndk.
* dAMP <=> Deoxyadenosine. dAMP + H2O <=> Deoxyadenosine + Orthophosphate (R02088, EC 3.1.3.5). Catalysed by 5'/3'-nucleotidase: surE.
* Adenosine <=> AMP. ATP + Adenosine <=> ADP + AMP (R00185, EC 2.7.1.20). Catalysed by adenosine kinase: ACE1OC_29200.
* Xanthine => Xanthosine 5'-phosphate. Xanthosine 5'-phosphate + Diphosphate <=> Xanthine + 5-Phospho-alpha-D-ribose 1-diphosphate (R02142, EC 2.4.2.8). Catalysed by hypoxanthine phosphoribosyltransferase: hpt.
* Xanthosine 5'-phosphate => Xanthosine. Xanthosine 5'-phosphate + H2O <=> Xanthosine + Orthophosphate (R02719, EC 3.1.3.5). Catalysed by 5'/3'-nucleotidase: surE.
* Urea => HCO3- + Ammonia. Urea + 2 H2O <=> HCO3- + 2 Ammonia (R13420, EC 3.5.1.5). Catalysed by urease subunit gamma/beta: ureA (ACE1OC_12485).
* ADP => P1,P4-Bis(5'-adenosyl)tetraphosphate. ADP + ATP <=> Orthophosphate + P1,P4-Bis(5'-adenosyl)tetraphosphate (R00126, EC 2.7.7.53). Catalysed by ATP adenylyltransferase: ACE1OC_32700.
* 3',5'-Cyclic AMP => AMP. 3',5'-Cyclic AMP + H2O <=> AMP (R00191, EC 3.1.4.53). Catalysed by 3',5'-cyclic-AMP phosphodiesterase: ACE1OC_05340.
* Guanine => GMP. GMP + Diphosphate <=> Guanine + 5-Phospho-alpha-D-ribose 1-diphosphate (R01229, EC 2.4.2.8). Catalysed by hypoxanthine phosphoribosyltransferase: hpt.
* dGDP <=> dGTP. ATP + dGDP <=> ADP + dGTP (R01857, EC 2.7.4.6). Catalysed by nucleoside-diphosphate kinase: ndk.
* dGTP => dGMP. dGTP + H2O <=> dGMP + Diphosphate (R01855, EC 3.6.1.-). Catalysed by XTP/dITP diphosphohydrolase: rdgB (ACE1OC_25780).
* dGMP <=> Deoxyguanosine. dGMP + H2O <=> Deoxyguanosine + Orthophosphate (R01968, EC 3.1.3.5). Catalysed by 5'/3'-nucleotidase: surE.
* N6-Succino-2-amino-2'-deoxyadenylate => dZMP. N6-Succino-2-amino-2'-deoxyadenylate <=> dZMP + Fumarate (R12851, EC 4.3.2.2). Catalysed by adenylosuccinate lyase: purB.
* dZDP => dZTP. dZDP + ATP <=> dZTP + ADP (R12853, EC 2.7.4.6). Catalysed by nucleoside-diphosphate kinase: ndk.
* Guanosine 3'-diphosphate 5'-triphosphate <=> Guanosine 3',5'-bis(diphosphate). Guanosine 3'-diphosphate 5'-triphosphate + H2O <=> Guanosine 3',5'-bis(diphosphate) + Orthophosphate (R03409, EC 3.6.1.11, 3.6.1.40). Catalysed by exopolyphosphatase / guanosine-5'-triphosphate,3'-diphosphate pyrophosphatase: ACE1OC_24905.
* IDP <=> ITP. ATP + IDP <=> ADP + ITP (R00722, EC 2.7.4.6). Catalysed by nucleoside-diphosphate kinase: ndk.
* ITP => IMP. ITP + H2O <=> IMP + Diphosphate (R00720, EC 3.6.1.66). Catalysed by XTP/dITP diphosphohydrolase: rdgB.
* XTP => Xanthosine 5'-phosphate. XTP + H2O <=> Xanthosine 5'-phosphate + Diphosphate (R02720, EC 3.6.1.66). Catalysed by XTP/dITP diphosphohydrolase: rdgB.
* dIDP <=> dITP. ATP + dIDP <=> ADP + dITP (R03530, EC 2.7.4.6). Catalysed by nucleoside-diphosphate kinase: ndk.
* dITP => 2'-Deoxyinosine 5'-phosphate. dITP + H2O <=> 2'-Deoxyinosine 5'-phosphate + Diphosphate (R03531, EC 3.6.1.66). Catalysed by XTP/dITP diphosphohydrolase: rdgB.
* 3'-AMP => Adenosine. 3'-AMP + H2O <=> Adenosine + Orthophosphate (R01562, EC 3.1.3.6). Catalysed by 5'/3'-nucleotidase: surE.
* Guanosine 3'-phosphate => Guanosine. Guanosine 3'-phosphate + H2O <=> Guanosine + Orthophosphate (R02148, EC 3.1.3.6). Catalysed by 5'/3'-nucleotidase: surE.
* Sulfate => Adenylyl sulfate. ATP + Sulfate <=> Diphosphate + Adenylyl sulfate (R00529, EC 2.7.7.4). Catalysed by sulfate adenylyltransferase subunit 2: cysD (ACE1OC_00380), cysD (ACE1OC_09725).
* Adenylyl sulfate => 3'-Phosphoadenylyl sulfate. ATP + Adenylyl sulfate <=> ADP + 3'-Phosphoadenylyl sulfate (R00509, EC 2.7.1.25). Catalysed by adenylylsulfate kinase: cysC (ACE1OC_00385), cysC (ACE1OC_09720).
* Adenylyl sulfate => P1,P4-Bis(5'-adenosyl)tetraphosphate. Adenylyl sulfate + ATP <=> Sulfate + P1,P4-Bis(5'-adenosyl)tetraphosphate (R01618, EC 2.7.7.53). Catalysed by ATP adenylyltransferase: ACE1OC_32700.

The pathway described above: Purine metabolism - Streptomyces stoeckheimensis
KEGG pathway ssto00230
Class: Metabolism > Nucleotide metabolism

Modules complete in this genome:
* De novo purine biosynthesis, PRPP + glutamine => IMP (M00048)
* Adenine ribonucleotide biosynthesis, IMP => ADP,ATP (M00049)
* Purine degradation, xanthine => urea (M00546)
